Organism: Danio rerio

Inferred computationally, by protein orthology, from the curated human pathway; names of forms and residue numbers follow that pathway's proteins.

Steps:

(1) Recruitment of RNA Polymerase III to TFIIIB:SNAPc:Type 3 Promoter Complex
Equation: TFIIIB:SNAPc:Oct-1:Staf:Type 3 Promoter Complex + RNA Polymerase III Holoenzyme -> RNA Polymerase III:TFIIIB:SNAPc:Type 3 Promoter Complex
Takes place in: nucleoplasm
Where:
  TFIIIB:SNAPc:Oct-1:Staf:Type 3 Promoter Complex = complex of SNAPc:Oct-1:Staf:Type 3 Promoter Complex, TFIIIB-Type 3 Promoter Selective Complex
  SNAPc:Oct-1:Staf:Type 3 Promoter Complex = complex of znf143a, SNAPc, Ghost homologue of POU2F1, DNA with RNA Polymerase III Type 3 Closed Promoter
  SNAPc = complex of Ghost homologue of SNAPC4, SNAPC5, snapc1b, SNAPC3, SNAPC2
  TFIIIB-Type 3 Promoter Selective Complex = complex of Ghost homologue of BDP1, BRF2, TBP
  RNA Polymerase III Holoenzyme = complex of Ghost homologue of POLR1D, POLR2F, polr2eb, Ghost homologue of POLR3A, HsRPC4:HsRPC5, HsRPC8:HsRPC9, POLR2H, Ghost homologue of POLR3K, POLR3B, POLR1C, POLR2L, POLR2K, HsRPC6:HsRPC3:HsRPC7
  HsRPC4:HsRPC5 = complex of Ghost homologue of POLR3D, POLR3E
  HsRPC8:HsRPC9 = complex of POLR3H, CRCP
  HsRPC6:HsRPC3:HsRPC7 = complex of POLR3F, POLR3C, polr3glb
  RNA Polymerase III:TFIIIB:SNAPc:Type 3 Promoter Complex = complex of TFIIIB:SNAPc:Oct-1:Staf:Type 3 Promoter Complex, RNA Polymerase III Holoenzyme
Evidence (PubMed): 12621023, 12391172, 9027316, 12016223, 11564744

Genes (20): E7F685, brf2, crcp, polr1c, polr2eb, polr2f, polr2h, polr2k, polr2l, polr3b, polr3c, polr3e, polr3f, polr3glb, polr3h, snapc1b, snapc3, snapc5, tbp, znf143a

These steps make up the pathway: RNA Polymerase III Transcription Initiation From Type 3 Promoter
Reactome R-DRE-76071

Part of: RNA Polymerase III Transcription Initiation

Evidence (PubMed): 9776743, 2905684, 2853685, 8979085, 1868835, 1535687, 9705341, 8339931, 8336708